Naphthalene degradation - Moraxella nasibovis
KEGG pathway mnj00626
Organism: Moraxella nasibovis (Prokaryotes > Bacteria > other Gammaproteobacteria > Moraxella)
Genes are placed on KEGG's reference pathway by orthology. The organism may not use every step.
Class: Metabolism > Xenobiotics biodegradation and metabolism

## Reactions
1-Hydroxymethylnaphthalene => 1-Naphthaldehyde. 1-Hydroxymethylnaphthalene + NAD+ <=> 1-Naphthaldehyde + NADH + H+ (R06917, EC 1.1.1.1). Catalysed by S-(hydroxymethyl)glutathione dehydrogenase / alcohol dehydrogenase: LU290_00830.
(2-Naphthyl)methanol => 2-Naphthaldehyde. (2-Naphthyl)methanol + NAD+ <=> 2-Naphthaldehyde + NADH + H+ (R06927, EC 1.1.1.1). Catalysed by S-(hydroxymethyl)glutathione dehydrogenase / alcohol dehydrogenase: LU290_00830.
